MapMan bin: Protein modification > lipidation > Cys-linked prenylation > type-I protein prenyltransferase heterodimer > subunit alpha
Species: Arabidopsis thaliana
Database: MapMan bin assignment (PLAZA 5.0)
Identifier: 18.3.2.1.1
Parent bin: Protein modification > lipidation > Cys-linked prenylation > type-I protein prenyltransferase heterodimer

Genes assigned to this bin (1):
- FTA (farnesyltransferase A)
